Glutamatergic synapse - Papio anubis (olive baboon)
KEGG pathway panu04724
Organism: Papio anubis (olive baboon) (Eukaryotes > Animals > Mammals > Primates)
Genes are placed on KEGG's reference pathway by orthology. The organism may not use every step.
Class: Organismal Systems > Nervous system

Interactions and regulation (reference wiring, genes placed by orthology)
GRM7 activates GNAI3 group (GNAI3, GNAI2, GNAI1, GNAO1, GNB1, GNB2, GNB3, GNB4, GNB5, GNG2, GNG3, GNG4, GNG5, GNG7, GNG8, GNG10, GNG11, GNG12, GNGT1, GNGT2, 116275838 [GNB5], 101000991 [GNG5]).
GNAI3 group activates KCNJ3.
GNAI3 group inhibits ADCY1 group (ADCY1, ADCY2, ADCY3, ADCY4, ADCY5, ADCY6, ADCY7, ADCY8, ADCY9) and CACNA1A.
ADCY1 group activates 3',5'-Cyclic AMP.
3',5'-Cyclic AMP activates PRKACA/PRKACB/PRKACG.
KCNJ3 inhibits CACNA1A.
LZTS3 binds SHANK1/SHANK2.
SHANK1/SHANK2 binds HOMER2/HOMER3.
HOMER2/HOMER3 binds HOMER2/HOMER3.
HOMER2/HOMER3 binds GRM1/GRM5.
GRM1/GRM5 activates GRIN1 group (GRIN1, GRIN2A, GRIN2B, GRIN2C, GRIN2D, GRIN3A), TRPC1, GNAQ and 101006785 [GNAS]/103887915 [GNAS].
GRM1/GRM5 binds HOMER2/HOMER3.
GRM1/GRM5 binds NCDN.
GRIN1 group binds DLG4.
DLG4 binds DLGAP1.
DLGAP1 binds SHANK1/SHANK2.
101006785 [GNAS]/103887915 [GNAS] activates ADCY1 group.
ADCY1 group activates L-Glutamine.
L-Glutamine activates PRKACA/PRKACB/PRKACG.
GNAQ activates PLCB1 group (PLCB1, PLCB4, PLCB2, PLCB3).
PLCB1 group activates D-myo-Inositol 1,4,5-trisphosphate and Diacylglycerol.
Diacylglycerol activates PRKCA/PRKCB/PRKCG.
PRKCA/PRKCB/PRKCG activates PLA2G4E group (PLA2G4E, PLA2G4D, PLA2G4C, PLA2G4F, PLA2G4A, 101000142 [PLA2G4]), PLD2/PLD1 and MAPK3/MAPK1.
D-myo-Inositol 1,4,5-trisphosphate activates ITPR1/ITPR2/ITPR3.
HOMER2/HOMER3 binds ITPR1/ITPR2/ITPR3.
PPP3CA group (PPP3CA, PPP3CB, PPP3CC, PPP3R2, PPP3R1) activates GRM1/GRM5.
L-Glutamate activates GRM5, GRM3, GRM4/GRM8, GRM2/GRM3, GRIK1 group (GRIK1, GRIK2, GRIK3, GRIK4, GRIK5), GRIA1 group (GRIA1, GRIA2, GRIA3, GRIA4), GRIN1 group, GRM1/GRM5, GRM4/GRM6 and GRM7/GRM8.
GRM2/GRM3 activates GNAI3 group and GRK3/GRK2.
GRM4/GRM8 activates GNAI3 group.
GRM2/GRM3 activates GNAI2 group (GNAI3, GNAI2, GNAI1, GNAO1).
GNAI2 group inhibits ADCY1 group.
GRM7/GRM8 activates GNAI2 group.
GRM4/GRM6 activates GNAI2 group.
Calcium cation activates PRKCA/PRKCB/PRKCG.

Genes
GRK3 (101003424): beta-adrenergic receptor kinase 2 isoform X1 [K00910; EC 2.7.11.15]
GRK2 (101017434): beta-adrenergic receptor kinase 1 isoform X3 [K00910; EC 2.7.11.15]
PLD2 (101017925): phospholipase D2 isoform X2 [K01115; EC 3.1.4.4]
PLD1 (101018997): phospholipase D1 isoform X1 [K01115; EC 3.1.4.4]
GLS2 (101013630): glutaminase liver isoform, mitochondrial isoform X1 [K01425; EC 3.5.1.2]
116269236: glutaminase kidney isoform, mitochondrial [K01425; EC 3.5.1.2]
GLUL (101015190): glutamine synthetase [K01915; EC 6.3.1.2]
PRKCA (101016532): protein kinase C alpha type isoform X4 [K02677; EC 2.7.11.13]
CACNA1A (101013922): voltage-dependent P/Q-type calcium channel subunit alpha-1A isoform X1 [K04344]
PRKACA (101020553): cAMP-dependent protein kinase catalytic subunit alpha isoform X2 [K04345; EC 2.7.11.11]
PRKACB (101026251): cAMP-dependent protein kinase catalytic subunit beta isoform X15 [K04345; EC 2.7.11.11]
PRKACG (101026282): cAMP-dependent protein kinase catalytic subunit gamma [K04345; EC 2.7.11.11]
GNG12 (101015176): guanine nucleotide-binding protein G(I)/G(S)/G(O) subunit gamma-12 [K04347]
PPP3CA (101024785): serine/threonine-protein phosphatase 2B catalytic subunit alpha isoform isoform X1 [K04348; EC 3.1.3.16]
PPP3CB (101025310): serine/threonine-protein phosphatase 2B catalytic subunit beta isoform isoform X4 [K04348; EC 3.1.3.16]
PPP3CC (101026693): serine/threonine-protein phosphatase 2B catalytic subunit gamma isoform isoform X4 [K04348; EC 3.1.3.16]
MAPK3 (101006756): mitogen-activated protein kinase 3 isoform X1 [K04371; EC 2.7.11.24]
MAPK1 (101012041): mitogen-activated protein kinase 1 [K04371; EC 2.7.11.24]
GNAO1 (101018328): guanine nucleotide-binding protein G(o) subunit alpha isoform X2 [K04534]
GNB1 (101016713): guanine nucleotide-binding protein G(I)/G(S)/G(T) subunit beta-1 isoform X1 [K04536]
GNB2 (101017982): guanine nucleotide-binding protein G(I)/G(S)/G(T) subunit beta-2 [K04537]
GNB4 (101003812): guanine nucleotide-binding protein subunit beta-4 isoform X1 [K04538]
GNB5 (101004338): guanine nucleotide-binding protein subunit beta-5 [K04539]
116275838: guanine nucleotide-binding protein subunit beta-5 [K04539]
GNG3 (101009143): guanine nucleotide-binding protein G(I)/G(S)/G(O) subunit gamma-3 [K04540]
GNG4 (101024158): guanine nucleotide-binding protein G(I)/G(S)/G(O) subunit gamma-4 [K04541]
GNG5 (100997854): guanine nucleotide-binding protein G(I)/G(S)/G(O) subunit gamma-5 [K04542]
101000991: guanine nucleotide-binding protein G(I)/G(S)/G(O) subunit gamma-5 [K04542]
GNG7 (101012463): guanine nucleotide-binding protein G(I)/G(S)/G(O) subunit gamma-7 [K04543]
GNG8 (108583299): guanine nucleotide-binding protein G(I)/G(S)/G(O) subunit gamma-8 [K04544]
GNG10 (101004170): guanine nucleotide-binding protein G(I)/G(S)/G(O) subunit gamma-10 [K04545]
GNG11 (101006936): guanine nucleotide-binding protein G(I)/G(S)/G(O) subunit gamma-11 [K04546]
GNGT1 (101008105): guanine nucleotide-binding protein G(T) subunit gamma-T1 [K04548]
GNGT2 (101021341): guanine nucleotide-binding protein G(I)/G(S)/G(O) subunit gamma-T2 [K04549]
GRM1 (101005483): metabotropic glutamate receptor 1 isoform X1 [K04603]
GRM5 (101020156): metabotropic glutamate receptor 5 isoform X1 [K04604]
GRM2 (101025227): metabotropic glutamate receptor 2 [K04605]
GRM3 (101009386): metabotropic glutamate receptor 3 [K04606]
GRM4 (101003827): metabotropic glutamate receptor 4 [K04607]
GRM6 (101013215): metabotropic glutamate receptor 6 [K04608]
GRM7 (101013875): metabotropic glutamate receptor 7 [K04609]
GRM8 (100137389): metabotropic glutamate receptor 8 [K04610]
GNAI3 (101011013): guanine nucleotide-binding protein G(i) subunit alpha [K04630]
GNAI2 (101011251): guanine nucleotide-binding protein G(i) subunit alpha-2 isoform X1 [K04630]
GNAI1 (101020528): guanine nucleotide-binding protein G(i) subunit alpha-1 isoform X1 [K04630]
101006785: guanine nucleotide-binding protein G(s) subunit alpha [K04632]
103887915: guanine nucleotide-binding protein G(s) subunit alpha [K04632]
GNAQ (101024177): guanine nucleotide-binding protein G(q) subunit alpha isoform X2 [K04634]
CACNA1C (101026237): voltage-dependent L-type calcium channel subunit alpha-1C isoform X7 [K04850]
CACNA1D (101002070): voltage-dependent L-type calcium channel subunit alpha-1D isoform X6 [K04851]
ITPR1 (101017317): inositol 1,4,5-trisphosphate receptor type 1 isoform X1 [K04958]
ITPR2 (101023200): inositol 1,4,5-trisphosphate receptor type 2 isoform X1 [K04959]
ITPR3 (101001272): inositol 1,4,5-trisphosphate receptor type 3 isoform X1 [K04960]
TRPC1 (101016510): transient receptor potential cation channel subfamily C member 1 [K04964]
KCNJ3 (100999253): G protein-activated inward rectifier potassium channel 1 [K04997]
GRIA1 (101000382): glutamate receptor 1 isoform X1 [K05197]
GRIA2 (101026424): glutamate receptor 2 isoform X1 [K05198]
GRIA3 (101020351): glutamate receptor 3 isoform X2 [K05199]
GRIA4 (101012565): glutamate receptor 4 isoform X1 [K05200]
GRIK1 (101023467): glutamate receptor, ionotropic kainate 1 [K05201]
GRIK2 (101005130): glutamate receptor, ionotropic kainate 2 [K05202]
GRIK3 (101012889): glutamate receptor, ionotropic kainate 3 [K05203]
GRIK4 (101014238): glutamate receptor, ionotropic kainate 4 [K05204]
GRIK5 (101015816): glutamate receptor, ionotropic kainate 5 [K05205]
GRIN1 (101001959): glutamate receptor ionotropic, NMDA 1 isoform X3 [K05208]
GRIN2A (101002110): glutamate receptor ionotropic, NMDA 2A isoform X1 [K05209]
GRIN2B (101009230): glutamate receptor ionotropic, NMDA 2B [K05210]
GRIN2C (101018050): glutamate receptor ionotropic, NMDA 2C isoform X3 [K05211]
GRIN2D (101014632): glutamate receptor ionotropic, NMDA 2D [K05212]
GRIN3A (101004630): glutamate receptor ionotropic, NMDA 3A [K05213]
SLC1A1 (101010801): solute carrier family 1 (neuronal/epithelial high affinity glutamate transporter), member 1 [K05612]
SLC1A2 (101007382): excitatory amino acid transporter 2 isoform X1 [K05613]
SLC1A3 (101001168): excitatory amino acid transporter 1 [K05614]
SLC1A6 (101006863): solute carrier family 1 (high affinity glutamate/aspartate transporter), member 6 [K05617]
SLC1A7 (101013504): solute carrier family 1 (glutamate transporter), member 7 [K05618]
PLCB1 (100998763): 1-phosphatidylinositol 4,5-bisphosphate phosphodiesterase beta-1 isoform X1 [K05858; EC 3.1.4.11]
PLCB4 (100999120): 1-phosphatidylinositol 4,5-bisphosphate phosphodiesterase beta-4 isoform X5 [K05858; EC 3.1.4.11]
PLCB2 (101010000): 1-phosphatidylinositol 4,5-bisphosphate phosphodiesterase beta-2 isoform X4 [K05858; EC 3.1.4.11]
PLCB3 (101012903): 1-phosphatidylinositol 4,5-bisphosphate phosphodiesterase beta-3 [K05858; EC 3.1.4.11]
PPP3R2 (101004981): calcineurin subunit B type 2 [K06268]
PPP3R1 (103877032): calcineurin subunit B type 1 [K06268]
GNB3 (100997846): guanine nucleotide-binding protein G(I)/G(S)/G(T) subunit beta-3 [K07825]
GNG2 (101011441): guanine nucleotide-binding protein G(I)/G(S)/G(O) subunit gamma-2 [K07826]
ADCY1 (100998237): adenylate cyclase type 1 [K08041; EC 4.6.1.1]
ADCY2 (101006754): adenylate cyclase type 2 isoform X1 [K08042; EC 4.6.1.1]
ADCY3 (101006469): adenylate cyclase type 3 isoform X1 [K08043; EC 4.6.1.1]
ADCY4 (101021139): adenylate cyclase type 4 isoform X1 [K08044; EC 4.6.1.1]
ADCY5 (101014828): adenylate cyclase type 5 [K08045; EC 4.6.1.1]
ADCY6 (101008785): adenylate cyclase type 6 isoform X3 [K08046; EC 4.6.1.1]
ADCY7 (101000833): adenylate cyclase type 7 isoform X1 [K08047; EC 4.6.1.1]
ADCY8 (101007115): adenylate cyclase type 8 isoform X3 [K08048; EC 4.6.1.1]
ADCY9 (101004325): adenylate cyclase type 9 isoform X2 [K08049; EC 4.6.1.1]
DLG4 (101018290): disks large homolog 4 isoform X5 [K11828]
SLC17A8 (100997271): MFS transporter, ACS family, solute carrier family 17 (sodium-dependent inorganic phosphate cotransporter), member 6/7/8 [K12302]
SLC17A7 (101005716): MFS transporter, ACS family, solute carrier family 17 (sodium-dependent inorganic phosphate cotransporter), member 6/7/8 [K12302]
SLC17A6 (101017198): MFS transporter, ACS family, solute carrier family 17 (sodium-dependent inorganic phosphate cotransporter), member 6/7/8 [K12302]
SLC38A3 (101012207): sodium-coupled neutral amino acid transporter 3 [K13576]
SLC38A2 (101018614): sodium-coupled neutral amino acid transporter 2 isoform X1 [K14207]
SLC38A1 (101015396): sodium-coupled neutral amino acid transporter 1 isoform X1 [K14990]
DLGAP1 (101013786): disks large-associated protein 1 isoform X1 [K15008]
SHANK1 (101002349): SH3 and multiple ankyrin repeat domains protein [K15009]
SHANK2 (101016132): SH3 and multiple ankyrin repeat domains protein [K15009]
HOMER2 (100999335): homer protein homolog 2 isoform X4 [K15010]
HOMER3 (101024667): homer protein homolog 3 [K15010]
101000142: cytosolic phospholipase A2 beta [K16342; EC 3.1.1.4]
PLA2G4E (101002468): cytosolic phospholipase A2 epsilon [K16342; EC 3.1.1.4]
PLA2G4D (101002819): cytosolic phospholipase A2 delta [K16342; EC 3.1.1.4]
PLA2G4C (101004198): cytosolic phospholipase A2 gamma [K16342; EC 3.1.1.4]
PLA2G4F (101007440): cytosolic phospholipase A2 zeta [K16342; EC 3.1.1.4]
PLA2G4A (101026142): cytosolic phospholipase A2 [K16342; EC 3.1.1.4]
PRKCB (101009865): protein kinase C beta type isoform X1 [K19662; EC 2.7.11.13]
PRKCG (100137333): protein kinase C gamma type [K19663; EC 2.7.11.13]
LZTS3 (101000534): leucine zipper putative tumor suppressor 3 [K26472]
NCDN (101000765): neurochondrin [K27819]
